A KEGG organism pathway
Organism: Methanococcoides mangrovi FTZ1
Projected from a reference pathway through KEGG orthologs, so not all of it need apply to this organism.
Only part of this genome's gene assignments is listed here.

## Reactions
Phenylpyruvate <=> L-Phenylalanine. L-Phenylalanine + 2-Oxoglutarate <=> Phenylpyruvate + L-Glutamate (R00694, EC 2.6.1.9). Catalysed by histidinol-phosphate aminotransferase: hisC (ACR3I3_00990).
L-Phenylalanine => 2-Phenylacetamide. L-Phenylalanine + Oxygen <=> 2-Phenylacetamide + CO2 (R00698, EC 1.11.1.21). Catalysed by catalase-peroxidase: katG (ACR3I3_08425).

Name of this pathway: Phenylalanine metabolism - Methanococcoides mangrovi FTZ1
KEGG pathway mmap00360
Class: Metabolism > Amino acid metabolism
